Pyridoxine 5'-phosphate biosynthesis in Shewanella canadensis

Class: Cofactor biosynthesis. Proteins placed by automatic annotation (unreviewed entries).

Sub-pathway: pyridoxine 5'-phosphate from D-erythrose 4-phosphate
Step 2 of 5: 4-phosphoerythronate dehydrogenase (EC 1.1.1.290). Genes: pdxB (EKG38_22170, A0A431WNJ5)
  4-phospho-D-erythronate + NAD(+) = (R)-3-hydroxy-2-oxo-4-phosphooxybutanoate + NADH + H(+) [RHEA:18829]
Step 3 of 5: phosphoserine transaminase (EC 2.6.1.52). Genes: serC (EKG38_11650, A0A3S0L0Z7)
  4-(phosphooxy)-L-threonine + 2-oxoglutarate = (R)-3-hydroxy-2-oxo-4-phosphooxybutanoate + L-glutamate [RHEA:16573]
  O-phospho-L-serine + 2-oxoglutarate = 3-phosphooxypyruvate + L-glutamate [RHEA:14329]
Step 4 of 5: 4-hydroxythreonine-4-phosphate dehydrogenase (EC 1.1.1.262). Genes: pdxA (EKG38_02825, A0A431WZC9)
  4-(phosphooxy)-L-threonine + NAD(+) = 3-amino-2-oxopropyl phosphate + CO2 + NADH [RHEA:32275]
Step 5 of 5: pyridoxine 5'-phosphate synthase (EC 2.6.99.2). Genes: pdxJ (EKG38_08920, A0A3S0L1B2)
  3-amino-2-oxopropyl phosphate + 1-deoxy-D-xylulose 5-phosphate = pyridoxine 5'-phosphate + phosphate + 2 H2O + H(+) [RHEA:15265]
